Organism: Herbiconiux flava. Proteins placed by automatic annotation (unreviewed entries).

Sub-pathway: FAD from FMN
Step 1 of 1: FAD synthase (EC 2.7.7.2); riboflavin kinase (EC 2.7.1.26). Genes: BJ984_002783 (A0A852SS89)
  FMN + ATP + H(+) = FAD + diphosphate [RHEA:17237]
  riboflavin + ATP = FMN + ADP + H(+) [RHEA:14357]

Pathway: FAD biosynthesis (cofactor biosynthesis) in Herbiconiux flava.
